Organism: Halobacteriovorax marinus SJ. Proteins placed by automatic annotation (unreviewed entries).

Sub-pathway: D-glyceraldehyde 3-phosphate and beta-D-fructose 6-phosphate from D-ribose 5-phosphate and D-xylulose 5-phosphate (non-oxidative stage)
Step 2 of 3: transaldolase (EC 2.2.1.2). Genes: tal (BMS_2020, E1X302)
  D-sedoheptulose 7-phosphate + D-glyceraldehyde 3-phosphate = D-erythrose 4-phosphate + beta-D-fructose 6-phosphate [RHEA:17053]

Pathway: pentose phosphate pathway (carbohydrate degradation) in Halobacteriovorax marinus SJ.
